A KEGG organism pathway
Organism: Marinobacter sp. JH2 (Prokaryotes > Bacteria > other Gammaproteobacteria > Marinobacter)
Genes are placed on KEGG's reference pathway by orthology. The organism may not use every step.

Reaction sequence 1:
1. 3-Dehydroshikimate => 3,4-Dihydroxybenzoate. 3-Dehydroshikimate <=> 3,4-Dihydroxybenzoate + H2O (R01627, EC 4.2.1.118). Catalysed by 3-dehydroshikimate dehydratase: asbF (MARI_31170).
2. 3,4-Dihydroxybenzoate => (3,4-Dihydroxybenzoyl)adenylate. ATP + 3,4-Dihydroxybenzoate <=> Diphosphate + (3,4-Dihydroxybenzoyl)adenylate (R12576, EC 6.2.1.62). Catalysed by 3,4-dihydroxybenzoate---[aryl-carrier protein] ligase: menE_2 (MARI_31200).
3. (3,4-Dihydroxybenzoyl)adenylate => 3,4-Dihydroxybenzoyl-[aryl-carrier protein]. (3,4-Dihydroxybenzoyl)adenylate + Aryl-carrier protein <=> AMP + 3,4-Dihydroxybenzoyl-[aryl-carrier protein] (R12577, EC 6.2.1.62). Catalysed by 3,4-dihydroxybenzoate---[aryl-carrier protein] ligase: menE_2.
4. New starting compound: Spermidine + Citrate => N-Citryl-spermidine. Spermidine + Citrate + ATP <=> N-Citryl-spermidine + AMP + Diphosphate (R12596, EC 6.3.2.-). Catalysed by spermidine-citrate ligase: MARI_31220.
5. N-Citryl-spermidine => N8,N'8-Citryl-bis(spermidine). N-Citryl-spermidine + Spermidine + ATP <=> N8,N'8-Citryl-bis(spermidine) + AMP + Diphosphate (R12598, EC 6.3.2.-). Catalysed by 3,4-dihydroxybenzoyl-citryl-spermidine/N-citryl-spermidine--spermidine ligase: iucC (MARI_31210).
6. N8,N'8-Citryl-bis(spermidine) => N1-(3,4-Dihydroxybenzoyl)-N8,N'8-citryl-bis(spermidine). N8,N'8-Citryl-bis(spermidine) + 3,4-Dihydroxybenzoyl-[aryl-carrier protein] <=> N1-(3,4-Dihydroxybenzoyl)-N8,N'8-citryl-bis(spermidine) + Aryl-carrier protein (R12600). Catalysed by petrobactin synthase: MARI_31180.
7. From the product of step 4: N-Citryl-spermidine + 3,4-Dihydroxybenzoyl-[aryl-carrier protein] => N1-(3,4-Dihydroxybenzoyl)-N8-citryl spermidine. N-Citryl-spermidine + 3,4-Dihydroxybenzoyl-[aryl-carrier protein] <=> N1-(3,4-Dihydroxybenzoyl)-N8-citryl spermidine + Aryl-carrier protein (R12597). Catalysed by petrobactin synthase: MARI_31180.
8. N1-(3,4-Dihydroxybenzoyl)-N8-citryl spermidine => N1-(3,4-Dihydroxybenzoyl)-N8,N'8-citryl-bis(spermidine). N1-(3,4-Dihydroxybenzoyl)-N8-citryl spermidine + Spermidine + ATP <=> N1-(3,4-Dihydroxybenzoyl)-N8,N'8-citryl-bis(spermidine) + AMP + Diphosphate (R12599, EC 6.3.2.-). Catalysed by 3,4-dihydroxybenzoyl-citryl-spermidine/N-citryl-spermidine--spermidine ligase: iucC.
9. N1-(3,4-Dihydroxybenzoyl)-N8,N'8-citryl-bis(spermidine) => Petrobactin. N1-(3,4-Dihydroxybenzoyl)-N8,N'8-citryl-bis(spermidine) + 3,4-Dihydroxybenzoyl-[aryl-carrier protein] <=> Petrobactin + Aryl-carrier protein (R12601). Catalysed by petrobactin synthase: MARI_31180.

Further reactions:
- Links L-Aspartate 4-semialdehyde and L-2,4-Diaminobutanoate. L-Glutamate + L-Aspartate 4-semialdehyde <=> 2-Oxoglutarate + L-2,4-Diaminobutanoate (R06977, EC 2.6.1.76). Catalysed by diaminobutyrate-2-oxoglutarate transaminase: ectB (MARI_26740).

Other genes on the map:
- MARI_31190: hypothetical protein [K24111]

The pathway described above: Biosynthesis of various siderophores - Marinobacter sp. JH2
KEGG pathway marj00975
Class: Metabolism > Biosynthesis of other secondary metabolites

Modules complete in this genome:
- Petrobactin biosynthesis, spermidine => petrobactin (M01060)
